Cobalamine/B12 biosynthesis in Natronosalvus vescus CGA3

Genome GCF_023973145.1 (Euryarchaeota); 10 of 24 orthologous groups present.

- CysG, Uroporphyrinogen-III C-methyltransferase (COG0007; EC 2.1.1.107): NGM68_RS01485 (WP_252699895.1, 271 aa)
  uroporphyrinogen III + 2 S-adenosyl-L-methionine = precorrin-2 + 2 S-adenosyl-L-homocysteine + H(+)
- CobB, Cobyrinic acid a,c-diamide synthase (COG1797; EC 6.3.5.9;EC6.3.5.11): NGM68_RS10315 (WP_252701413.1, 447 aa)
  hydrogenobyrinate + 2 L-glutamine + 2 ATP + 2 H2O = hydrogenobyrinate a,c-diamide + 2 L-glutamate + 2 ADP + 2 phosphate + 2 H(+); cob(II)yrinate + 2 L-glutamine + 2 ATP + 2 H2O = cob(II)yrinate a,c diamide + 2 L-glutamate + 2 ADP + 2 phosphate + 2 H(+)
- BtuR, ATP:corrinoid adenosyltransferase (COG2109; EC 2.5.1.17): NGM68_RS18070 (WP_252699608.1, 235 aa)
  (1) 2 cob(II)alamin + reduced [electron-transfer flavoprotein] + 2 ATP = 2 adenosylcob(III)alamin + 2 triphosphate + oxidized [electron-transfer flavoprotein] + 3 H(+). (2) 2 cob(II)yrinate a,c diamide + reduced [electron-transfer flavoprotein] + 2 ATP = 2 adenosylcob(III)yrinate a,c-diamide + 2 triphosphate + oxidized [electron-transfer flavoprotein] + 3 H(+)
- PduO, Cob(II)alamin adenosyltransferase (COG2096; EC 2.5.1.17): NGM68_RS14025 (WP_252698860.1, 179 aa)
  (1) 2 cob(II)alamin + reduced [electron-transfer flavoprotein] + 2 ATP = 2 adenosylcob(III)alamin + 2 triphosphate + oxidized [electron-transfer flavoprotein] + 3 H(+). (2) 2 cob(II)yrinate a,c diamide + reduced [electron-transfer flavoprotein] + 2 ATP = 2 adenosylcob(III)yrinate a,c-diamide + 2 triphosphate + oxidized [electron-transfer flavoprotein] + 3 H(+)
- CobQ, Cobyric acid synthase (COG1492; EC 6.3.5.10): NGM68_RS18085 (WP_252699611.1, 578 aa)
  adenosylcob(III)yrinate a,c-diamide + 4 L-glutamine + 4 ATP + 4 H2O = adenosylcob(III)yrate + 4 L-glutamate + 4 ADP + 4 phosphate + 4 H(+)
- CbiB, Cobalamin biosynthesis protein CobD/CbiB (COG1270; EC 6.3.1.10): NGM68_RS12195 (WP_252698490.1, 342 aa)
  (1) (R)-1-aminopropan-2-yl phosphate + adenosylcob(III)yrate + ATP = adenosylcob(III)inamide phosphate + ADP + phosphate + H(+). (2) (R)-1-aminopropan-2-ol + adenosylcob(III)yrate + ATP = adenosylcob(III)inamide + ADP + phosphate + H(+)
- CobS, Cobalamin synthase CobS (adenosylcobinamide-GDP ribazoletransferase) (COG0368; EC 2.7.8.26): NGM68_RS12190 (WP_252698489.1, 280 aa)
  (1) alpha-ribazole + adenosylcob(III)inamide-GDP = adenosylcob(III)alamin + GMP + H(+). (2) alpha-ribazole 5'-phosphate + adenosylcob(III)inamide-GDP = adenosylcob(III)alamin 5'-phosphate + GMP + H(+)
- SirB, Sirohydrochlorin ferrochelatase (COG2138; EC 4.99.1.3): NGM68_RS06405 (WP_252700813.1, 291 aa)
  (1) Co-sirohydrochlorin + 2 H(+) = sirohydrochlorin + Co(2+). (2) Co-precorrin-2 + 3 H(+) = precorrin-2 + Co(2+)
- CobT, NaMN:DMB phosphoribosyltransferase (COG2038; EC 2.4.2.21): NGM68_RS12180 (WP_252698487.1, 348 aa)
  5,6-dimethylbenzimidazole + nicotinate beta-D-ribonucleotide = alpha-ribazole 5'-phosphate + nicotinate + H(+)
- CbiZ, Adenosylcobinamide hydrolase (COG1865; EC 3.5.1.90): NGM68_RS12170 (WP_252698483.1, 250 aa)
  adenosylcob(III)inamide + H2O = (R)-1-aminopropan-2-ol + adenosylcob(III)yrate
Not found in this genome: CobF (COG2243), CobJ (COG1010), CobM (COG2875), CobK (COG2099), CobL (COG2241), CobL (COG2242), CobH (COG2082), CobN (COG1429), CobT2 (COG4547), CobY (COG2266), CobU (COG2087), CbiK (COG4822), CbiG (COG2073), CbiD (COG1903)
